One subsystem of 1206720.4 (emmamglass/ProbioticsAndWomensHealth), a genome-scale metabolic model of Nocardia aobensis NBRC 100429: 10 reactions and 67 genes.
The model file names no subsystems; reactions are grouped by the subsystem or pathway that their identifiers have in BiGG, VMH, KEGG or MetaCyc, so a group may be only a fragment of its pathway.
Identifiers like nno:NONO_c42850 are KEGG genes, often of other species, which seem to stand in for this genome's matching genes.

1. Aldehyde:NAD+ oxidoreductase, EC 1.2.1.3
   Perillaldehyde + H2O + NAD <=> Perillic acid + NADH + 2 H+  (cytosol)
   Genes: nno:NONO_c42850 or nno:NONO_c11420 or nno:NONO_c50740 or nno:NONO_c61390 or nno:NONO_c61610 or sld:T261_0279 or nno:NONO_c50720 or chk:D4L85_07705 or nno:NONO_c20240 or nno:NONO_c42100 or gta:BCM27_18990

2. 4-isopropenyl-7-methyloxepan-2-one lactonohydrolase, EC 3.1.1.83
   (4S,7R)-4-Isopropenyl-7-methyl-2-oxo-oxepanone + H2O => (3S)-6-Hydroxy-3-isopropenyl-heptanoate + H+  (cytosol)
   Genes: lmoi:VV02_16325 or buo:BRPE64_ACDS02780 or rjg:CCGE525_02335 or gsn:YC6258_00636 or sct:SCAT_p1569 or aef:GEV26_17260 or pset:THL1_2258 or rrz:CS378_11575 or aoi:AORI_3202 or nah:F5544_31620 or brc:BCCGELA001_30945 or lmoi:VV02_08280 or nno:NONO_c63960

3. cis-2-Methyl-5-isopropylhexa-2,5-dienoyl-CoA hydro-lyase, EC 4.2.1.17
   cis-2-Methyl-5-isopropylhexa-2,5-dienoyl-CoA + H2O <=> 3-Hydroxy-2,6-dimethyl-5-methylene-heptanoyl-CoA  (cytosol)
   Genes: nno:NONO_c42430 or nno:NONO_c42720 or mye:AB431_01850 or rop:ROP_25300 or swi:Swit_0385 or nno:NONO_c43460 or nno:NONO_c19740 or nno:NONO_c12170 or sphr:BSY17_3460 or nno:NONO_c43290 or rop:ROP_17900 or nno:NONO_c05110 or fre:Franean1_2724 or nno:NONO_c71900 or nno:NONO_c05250 or nno:NONO_c52940 or nfa:NFA_33800 or msal:DSM43276_00697 or nno:NONO_c06770 or nno:NONO_c62120 or nno:NONO_c68130 or mcht:MCHIJ_42380 or nno:NONO_c07390 or nno:NONO_c08320 or nno:NONO_c12150 or nno:NONO_c02870 or sdf:ACG33_12435 or nno:NONO_c04130 or nno:NONO_c03500 or nno:NONO_c61350 or nno:NONO_c40380

4. trans-2-Methyl-5-isopropylhexa-2,5-dienoyl-CoA hydro-lyase, EC 4.2.1.17
   trans-2-Methyl-5-isopropylhexa-2,5-dienoyl-CoA + H2O <=> 3-Hydroxy-2,6-dimethyl-5-methylene-heptanoyl-CoA  (cytosol)
   Genes: nno:NONO_c42430 or nno:NONO_c42720 or mye:AB431_01850 or rop:ROP_25300 or swi:Swit_0385 or nno:NONO_c43460 or nno:NONO_c19740 or nno:NONO_c12170 or sphr:BSY17_3460 or nno:NONO_c43290 or rop:ROP_17900 or nno:NONO_c05110 or fre:Franean1_2724 or nno:NONO_c71900 or nno:NONO_c05250 or nno:NONO_c52940 or nfa:NFA_33800 or msal:DSM43276_00697 or nno:NONO_c06770 or nno:NONO_c62120 or nno:NONO_c68130 or mcht:MCHIJ_42380 or nno:NONO_c07390 or nno:NONO_c08320 or nno:NONO_c12150 or nno:NONO_c02870 or sdf:ACG33_12435 or nno:NONO_c04130 or nno:NONO_c03500 or nno:NONO_c61350 or nno:NONO_c40380

5. limonene-1,2-epoxide hydrolase, EC 3.3.2.8
   (1R,2R,4S)-1-methyl-4-(prop-1-en-2-yl)cyclohexane-1,2-diol => (4S)-Limonene-1,2-epoxide + H2O  (cytosol)
   Genes: mfj:MFLOJ_04160 or nno:NONO_c65410 or phb:HYN04_09985

6. limonene-1,2-epoxide hydrolase, EC 3.3.2.8
   Limonene-1,2-diol => Limonene oxide + H2O  (cytosol)
   Genes: mfj:MFLOJ_04160 or nno:NONO_c65410 or phb:HYN04_09985

7. limonene,NADPH:oxygen oxidoreductase, EC 1.14.13.107
   (+)-Limonene + NADPH + O2 + H+ => H2O + NADP + Limonene oxide  (cytosol)
   Genes: psea:WY02_18195 or sphb:EP837_02941 or src:M271_44285 or paut:Pdca_37180 or sacg:FDZ84_00685 or sesp:BN6_21310 or phb:HYN04_12230 or nsr:NS506_03939 or trb:HB776_22705

8. (S)-limonene,NADH:oxygen oxidoreductase, EC 1.14.13.107
   Limonene + NADH + O2 + H+ => (4S)-Limonene-1,2-epoxide + H2O + NAD  (cytosol)
   Genes: psea:WY02_18195 or sphb:EP837_02941 or src:M271_44285 or paut:Pdca_37180 or sacg:FDZ84_00685 or sesp:BN6_21310 or phb:HYN04_12230 or nsr:NS506_03939 or trb:HB776_22705

9. Limonene 1,2-Monooxygenase, EC 1.14.13.107
   NADH + O2 + H+ + (+)-Limonene => H2O + NAD + Limonene oxide  (cytosol)
   Genes: psea:WY02_18195 or sphb:EP837_02941 or src:M271_44285 or paut:Pdca_37180 or sacg:FDZ84_00685 or sesp:BN6_21310 or phb:HYN04_12230 or nsr:NS506_03939 or trb:HB776_22705

10. (S)-limonene,NADPH:oxygen oxidoreductase, EC 1.14.13.107
   NADPH + O2 + H+ + Limonene => H2O + NADP + (4S)-Limonene-1,2-epoxide  (cytosol)
   Genes: psea:WY02_18195 or sphb:EP837_02941 or src:M271_44285 or paut:Pdca_37180 or sacg:FDZ84_00685 or sesp:BN6_21310 or phb:HYN04_12230 or nsr:NS506_03939 or trb:HB776_22705

Subsystem: Limonene and pinene degradation